DUMP biosynthesis in Galdieria sulphuraria

Class: Pyrimidine metabolism. Proteins placed by automatic annotation (unreviewed entries).

Sub-pathway: dUMP from dCTP (dUTP route)
Step 2 of 2: dUTP diphosphatase (EC 3.6.1.23). Genes: Gasu_27950 (M2Y1J3)
  dUTP + H2O = dUMP + diphosphate + H(+) [RHEA:10248]
